Isopentenyl diphosphate biosynthesis via DXP pathway in Gluconacetobacter aggeris

Class: Isoprenoid biosynthesis. Proteins placed by automatic annotation (unreviewed entries).

Sub-pathway: isopentenyl diphosphate from 1-deoxy-D-xylulose 5-phosphate
Step 1 of 6: 1-deoxy-D-xylulose-5-phosphate reductoisomerase (EC 1.1.1.267). Genes: dxr (HLH36_08615, A0A7W4IST6)
  2-C-methyl-D-erythritol 4-phosphate + NADP(+) = 1-deoxy-D-xylulose 5-phosphate + NADPH + H(+) [RHEA:13717]
Step 3 of 6: 4-(cytidine 5'-diphospho)-2-C-methyl-D-erythritol kinase (EC 2.7.1.148). Genes: ispE (HLH36_11915, A0A7W4IU56)
  4-CDP-2-C-methyl-D-erythritol + ATP = 4-CDP-2-C-methyl-D-erythritol 2-phosphate + ADP + H(+) [RHEA:18437]
Step 4 of 6: 2-C-methyl-D-erythritol 2,4-cyclodiphosphate synthase (EC 4.6.1.12); 2-C-methyl-D-erythritol 4-phosphate cytidylyltransferase (EC 2.7.7.60). Genes: ispDF (HLH36_14510, A0A7W4IUZ5)
  4-CDP-2-C-methyl-D-erythritol 2-phosphate = 2-C-methyl-D-erythritol 2,4-cyclic diphosphate + CMP [RHEA:23864]
  2-C-methyl-D-erythritol 4-phosphate + CTP + H(+) = 4-CDP-2-C-methyl-D-erythritol + diphosphate [RHEA:13429]
Step 5 of 6: (E)-4-hydroxy-3-methylbut-2-enyl-diphosphate synthase (flavodoxin) (EC 1.17.7.3). Genes: ispG (HLH36_09775, A0A7W4ITH8)
  (2E)-4-hydroxy-3-methylbut-2-enyl diphosphate + oxidized [flavodoxin] + H2O + 2 H(+) = 2-C-methyl-D-erythritol 2,4-cyclic diphosphate + reduced [flavodoxin] [RHEA:43604]
Step 6 of 6: 4-hydroxy-3-methylbut-2-enyl diphosphate reductase (EC 1.17.7.4). Genes: ispH (HLH36_13650, A0A7W4IVB1)
  dimethylallyl diphosphate + 2 oxidized [2Fe-2S]-[ferredoxin] + H2O = (2E)-4-hydroxy-3-methylbut-2-enyl diphosphate + 2 reduced [2Fe-2S]-[ferredoxin] + 2 H(+) [RHEA:24825]
  isopentenyl diphosphate + 2 oxidized [2Fe-2S]-[ferredoxin] + H2O = (2E)-4-hydroxy-3-methylbut-2-enyl diphosphate + 2 reduced [2Fe-2S]-[ferredoxin] + 2 H(+) [RHEA:24488]
